Path2Models BMID000000142002: Cysteine and methionine metabolism
Organism: Staphylococcus carnosus (strain TM300)
26 reactions and 22 genes.
The model assigns no subsystems; reactions are grouped by the KEGG pathway of their KEGG reaction, so a group may be only a fragment of its pathway. Arrows are two-way because the pipeline did not curate directions.

- ATP + L-aspartate(1-) <-> 4-phosphonato-L-aspartic acid(2-) + ADP in the intracellular. ATP:L-aspartate 4-phosphotransferase (EC 2.7.2.4), encoded by Sca_0969 or Sca_1037.
- H(+) + 4-phosphonato-L-aspartic acid(2-) + NADPH <-> L-aspartate 4-semialdehyde + NADP(+) + phosphate in the intracellular. L-Aspartate-4-semialdehyde:NADP+ oxidoreductase (phosphorylating) (EC 1.2.1.11), encoded by Sca_1038.
- H(+) + NADH(2-) + L-aspartate 4-semialdehyde <-> L-homoserine zwitterion + NAD(+) in the intracellular. L-Homoserine:NAD+ oxidoreductase (EC 1.1.1.3), encoded by Sca_0970.
- H(+) + L-aspartate 4-semialdehyde + NADPH <-> L-homoserine zwitterion + NADP(+) in the intracellular. L-homoserine:NADP+ oxidoreductase (EC 1.1.1.3), encoded by Sca_0970.
- CoA + O-succinyl-L-homoserinate(1-) <-> L-homoserine zwitterion + succinyl-CoA(5-) in the intracellular. Succinyl-CoA:L-homoserine O-succinyltransferase (EC 2.3.1.46), encoded by Sca_1004.
- H(+) + NADH(2-) + 3-mercaptopyruvate <-> NAD(+) + 3-Mercaptolactate in the intracellular. 3-Mercaptolactate:NAD+ oxidoreductase (EC 1.1.1.27), encoded by Sca_0343 or Sca_1369.
- adenine + 5-S-methyl-5-thio-alpha-D-ribofuranose <-> 5'-S-methyl-5'-thioadenosine + H2O in the intracellular. Methylthioadenosine methylthioribohydrolase (EC 3.2.2.16, 3.2.2.9), encoded by Sca_1221.
- H2O + L-cystathionine dizwitterion <-> homocysteine zwitterion + NH4(+) + pyruvate in the intracellular. L-cystathionine L-homocysteine-lyase (deaminating; pyruvate-forming) (EC 4.4.1.8), encoded by Sca_0014.
- homocysteine zwitterion + 5-methyltetrahydropteroyltri-L-glutamate(4-) <-> tetrahydropteroyltri-L-glutamate(4-) + L-methionine zwitterion in the intracellular. 5-Methyltetrahydropteroyltri-L-glutamate:L-homocysteine S-methyltransferase (EC 2.1.1.14), encoded by Sca_0012 or Sca_0013.
- H2O + ATP + L-methionine zwitterion <-> diphosphate(3-) + S-adenosyl-L-methionine + phosphate in the intracellular. ATP:L-methionine S-adenosyltransferase (EC 2.5.1.6), encoded by Sca_1389.
- H(+) + S-adenosyl-L-homocysteine + L-methionine zwitterion <-> homocysteine zwitterion + S-adenosyl-L-methionine in the intracellular. S-Adenosyl-L-methionine:L-homocysteine S-methyltransferase (EC 2.1.1.-, 2.1.1.10), encoded by Sca_0013 or Sca_0012.
- homocysteine zwitterion + (S)-4,5-dihydroxypentane-2,3-dione <-> S-(5-deoxy-D-ribos-5-yl)-L-homocysteine zwitterion in the intracellular. S-(5-deoxy-D-ribos-5-yl)-L-homocysteine homocysteine-lyase [(4S)-4,5-dihydroxypentan-2,3-dione-forming] (EC 4.4.1.21), encoded by Sca_1637.
- adenine + S-(5-deoxy-D-ribos-5-yl)-L-homocysteine zwitterion <-> S-adenosyl-L-homocysteine + H2O in the intracellular. S-Adenosyl-L-homocysteine homocysteinylribohydrolase (EC 3.2.2.9), encoded by Sca_1221.
- O-succinyl-L-homoserinate(1-) + hydrogen sulfide <-> homocysteine zwitterion + succinate(2-) in the intracellular. O4-succinyl-L-homoserine:hydrogen sulfide S-(3-amino-3-carboxypropyl)transferase (EC 2.5.1.-, 2.5.1.48, 4.2.99.9), encoded by Sca_0087.
- H(+) + thioredoxin + trioxidosulfanidosulfate(1-) + O-acetyl-L-homoserine zwitterion <-> homocysteine zwitterion + thioredoxin disulfide + acetate + HSO(3)(-) in the intracellular. O-acetyl-L-homoserine acetate-lyase (L-homocysteine forming) (EC 2.5.1.49), encoded by Sca_0087 or Sca_1003.
- acetate + L-cysteine zwitterion <-> O-acetyl-L-serine zwitterion + hydrogen sulfide in the intracellular. O3-acetyl-L-serine:hydrogen-sulfide 2-amino-2-carboxyethyltransferase (EC 2.5.1.47, 2.5.1.49, 2.5.1.65, 4.2.99.8), encoded by Sca_0086 or Sca_0164.
- CoA + O-acetyl-L-serine zwitterion <-> acetyl-CoA(4-) + L-serine in the intracellular. acetyl-CoA:L-serine O-acetyltransferase (EC 2.3.1.30), encoded by Sca_0185.
- 2-aminoacrylic acid + H2O <-> L-serine in the intracellular. L-Serine hydro-lyase (EC 4.3.1.17), encoded by Sca_0848 or Sca_0849 or Sca_1979 or Sca_1980.
- H2O + L-cysteine zwitterion <-> H(+) + NH4(+) + pyruvate + hydrogen sulfide in the intracellular. L-Cysteine hydrogen-sulfide-lyase (deaminating; pyruvate-forming) (EC 4.1.99.1, 4.4.1.1, 4.4.1.8), encoded by Sca_0014.
- O-acetyl-L-homoserine zwitterion + hydrogen sulfide <-> homocysteine zwitterion + acetate in the intracellular. O-acetyl-L-homoserine:hydrogen sulfide S-(3-amino-3-carboxypropyl)transferase (EC 2.5.1.49, 4.2.99.10, 4.2.99.8), encoded by Sca_1003 or Sca_0087.
- H(+) + acetate + L-cystathionine dizwitterion <-> L-cysteine zwitterion + O-acetyl-L-homoserine zwitterion in the intracellular. O-Acetyl-L-homoserine succinate-lyase (adding cysteine) (EC 2.5.1.48, 2.5.1.49, 4.2.99.9), encoded by Sca_0087.
- H(+) + succinate(2-) + L-cystathionine dizwitterion <-> L-cysteine zwitterion + O-succinyl-L-homoserinate(1-) in the intracellular. O-Succinyl-L-homoserine succinate-lyase (adding cysteine) (EC 2.5.1.48, 4.2.99.9), encoded by Sca_0087.
- H(+) + H2O + O-succinyl-L-homoserinate(1-) <-> 2 H(+) + NH4(+) + 2-oxobutanoate + succinate(2-) in the intracellular. O-Succinyl-L-homoserine succinate-lyase (deaminating; 2-oxobutanoate-forming) (EC 2.5.1.48, 4.2.99.9), encoded by Sca_0087.
- H2O + L-cystine zwitterion <-> NH4(+) + pyruvate + 3-disulfanyl-L-alanine zwitterion in the intracellular. L-Cystine L-Cysteine-lyase (deaminating) (EC 4.4.1.1, 4.4.1.8), encoded by Sca_0014.
- L-methionine zwitterion + (6S)-5,6,7,8-tetrahydrofolate <-> homocysteine zwitterion + 5-methyltetrahydrofolate(2-) in the intracellular. 5-Methyltetrahydrofolate:L-homocysteine S-methyltransferase (EC 2.1.1.13, 2.1.1.14), encoded by Sca_0012 or Sca_0013.
- homocysteine zwitterion + betaine <-> N,N-dimethylglycine zwitterion + L-methionine zwitterion in the intracellular. Trimethylaminoacetate:L-homosysteine S-methyltransferase (EC 2.1.1.5), encoded by Sca_0012 or Sca_0013.